Proline degradation in Chryseolinea soli KIS68-18

Genome GCF_003589925.1 (Bacteroidota); 2 of 2 orthologous groups present.

- AdhE, Succinate-semialdehyde dehydrogenase (COG1012; EC 1.2.1.16): D4L85_RS01195 (WP_119758608.1, 450 aa), D4L85_RS01985 (WP_119758619.1, 513 aa), D4L85_RS02030 (WP_119752751.1, 543 aa), D4L85_RS05705 (WP_119753410.1, 525 aa), D4L85_RS06690 (WP_119753576.1, 480 aa), D4L85_RS07705 (WP_119753783.1, 477 aa), D4L85_RS11660 (WP_119754475.1, 539 aa), D4L85_RS14425 (WP_119754955.1, 555 aa), D4L85_RS15635 (WP_228450917.1, 515 aa), D4L85_RS30365 (WP_236849092.1, 484 aa), D4L85_RS31480 (WP_119758080.1, 471 aa), D4L85_RS31735 (WP_119758126.1, 483 aa)
  (1) succinate semialdehyde + NADP(+) + H2O = succinate + NADPH + 2 H(+). (2) succinate semialdehyde + NAD(+) + H2O = succinate + NADH + 2 H(+)
- PutA, Proline dehydrogenase (COG0506; EC 1.5.5.2): D4L85_RS05975 (WP_119753459.1, 394 aa)
  L-proline + a quinone = (S)-1-pyrroline-5-carboxylate + a quinol + H(+)
